FAD biosynthesis in Lapillicoccus jejuensis

Class: Cofactor biosynthesis. Proteins placed by automatic annotation (unreviewed entries).

Sub-pathway: FAD from FMN
Step 1 of 1: FAD synthase (EC 2.7.7.2); riboflavin kinase (EC 2.7.1.26). Genes: FB458_3090 (A0A542E3P7)
  FMN + ATP + H(+) = FAD + diphosphate [RHEA:17237]
  riboflavin + ATP = FMN + ADP + H(+) [RHEA:14357]
